GMP biosynthesis in Metallosphaera sedula

Class: Purine metabolism. Proteins placed by automatic annotation (unreviewed entries).

Sub-pathway: GMP from XMP (L-Gln route)
Step 1 of 1: GMP synthase (glutamine-hydrolyzing) (EC 6.3.5.2). Genes: DFR88_05620 (A0A4D8S175), guaAA (DFR88_11500, A0A4D8S1U7)
  XMP + L-glutamine + ATP + H2O = GMP + L-glutamate + AMP + diphosphate + 2 H(+) [RHEA:11680]
